L-tryptophan biosynthesis in Luteimonas terrae

Class: Amino-acid biosynthesis. Proteins placed by automatic annotation (unreviewed entries).

Sub-pathway: L-tryptophan from chorismate
Step 1 of 5: anthranilate synthase (EC 4.1.3.27). Genes: trpE (E2F49_12150, A0A4R5U7B6)
  chorismate + L-glutamine = anthranilate + pyruvate + L-glutamate + H(+) [RHEA:21732]
Step 2 of 5: anthranilate phosphoribosyltransferase (EC 2.4.2.18). Genes: trpD (E2F49_12165, A0A4R5U6Q0)
  N-(5-phospho-beta-D-ribosyl)anthranilate + diphosphate = 5-phospho-alpha-D-ribose 1-diphosphate + anthranilate [RHEA:11768]
Step 3 of 5: phosphoribosylanthranilate isomerase (EC 5.3.1.24). Genes: trpF (E2F49_01175, A0A4R5UBV5)
  N-(5-phospho-beta-D-ribosyl)anthranilate = 1-(2-carboxyphenylamino)-1-deoxy-D-ribulose 5-phosphate [RHEA:21540]
Step 5 of 5: tryptophan synthase (EC 4.2.1.20). Genes: trpA (E2F49_01190, A0A4R5UBV2), trpB (E2F49_01185, A0A4R5UCC2)
  (1S,2R)-1-C-(indol-3-yl)glycerol 3-phosphate + L-serine = D-glyceraldehyde 3-phosphate + L-tryptophan + H2O [RHEA:10532]
